(R)-pantothenate biosynthesis in Tetrapisispora phaffii CBS 4417

Class: Cofactor biosynthesis. Proteins placed by automatic annotation (unreviewed entries).

Sub-pathway: (R)-pantoate from 3-methyl-2-oxobutanoate
Step 1 of 2: 3-methyl-2-oxobutanoate hydroxymethyltransferase (EC 2.1.2.11). Genes: TPHA0A01230 (TPHA_0A01230, G8BMS9)
  (6R)-5,10-methylene-5,6,7,8-tetrahydrofolate + 3-methyl-2-oxobutanoate + H2O = 2-dehydropantoate + (6S)-5,6,7,8-tetrahydrofolate [RHEA:11824]

Sub-pathway: (R)-pantothenate from (R)-pantoate and beta-alanine
Step 1 of 1: pantoate--beta-alanine ligase (AMP-forming) (EC 6.3.2.1). Genes: TPHA0E00260 (TPHA_0E00260, G8BT94)
  (R)-pantoate + beta-alanine + ATP = (R)-pantothenate + AMP + diphosphate + H(+) [RHEA:10912]
